A KEGG organism pathway
Organism: Cupriavidus campinensis (Prokaryotes > Bacteria > Betaproteobacteria > Cupriavidus)
Derived from the reference map by orthology, which does not show that the pathway is active here.

Interactions and regulation (reference wiring, genes placed by orthology)
M5D45_13980 [MMAB] activates Cob(II)alamin by binding.

Genes
M5D45_13980: cob(I)yrinic acid a,c-diamide adenosyltransferase [K00798; EC 2.5.1.17]
M5D45_00535: homocysteine S-methyltransferase family protein [K00548; EC 2.1.1.13]
metH (M5D45_00540): methionine synthase [K00548; EC 2.1.1.13]

Name of this pathway: Cobalamin transport and metabolism - Cupriavidus campinensis
KEGG pathway ccam04980
Class: Organismal Systems > Digestive system
